Proline degradation in Thermophilibacter immobilis LZLJ-2

Genome GCF_015277515.1 (Actinomycetota); 1 of 2 orthologous groups present.

- AdhE, Succinate-semialdehyde dehydrogenase (COG1012; EC 1.2.1.16): INP52_RS02310 (WP_194372074.1, 515 aa), INP52_RS02365 (WP_194372093.1, 560 aa), INP52_RS05785 (WP_194369901.1, 873 aa), INP52_RS08310 (WP_194370799.1, 463 aa)
  (1) succinate semialdehyde + NADP(+) + H2O = succinate + NADPH + 2 H(+). (2) succinate semialdehyde + NAD(+) + H2O = succinate + NADH + 2 H(+)
Not found in this genome: PutA (COG0506)
